# Streptomycin biosynthesis - Hungatella hathewayi
KEGG pathway hhj00521
Organism: Hungatella hathewayi (Prokaryotes > Bacteria > Clostridia > Hungatella)
Genes are placed on KEGG's reference pathway by orthology. The organism may not use every step.
Class: Metabolism > Biosynthesis of other secondary metabolites

[dTDP-L-Rha biosynthesis, Glc-1P => dTDP-L-Rha (module M00793, complete in this genome)]
(1) D-Glucose 1-phosphate => dTDP-glucose. dTTP + D-Glucose 1-phosphate <=> Diphosphate + dTDP-glucose (R02328, EC 2.7.7.24). Catalysed by glucose-1-phosphate thymidylyltransferase: rfbA (NQ487_03225).
(2) dTDP-glucose => dTDP-4-oxo-6-deoxy-D-glucose. dTDP-glucose <=> dTDP-4-oxo-6-deoxy-D-glucose + H2O (R06513, EC 4.2.1.46). Catalysed by dTDP-glucose 4,6-dehydratase: rfbB (NQ487_03230).
(3) dTDP-4-oxo-6-deoxy-D-glucose <=> dTDP-4-dehydro-beta-L-rhamnose (R06514, EC 5.1.3.13). Catalysed by dTDP-4-dehydrorhamnose 3,5-epimerase: rfbC (NQ487_27255), rfbC (NQ487_27395).
(4) dTDP-4-dehydro-beta-L-rhamnose => dTDP-L-rhamnose. dTDP-L-rhamnose + NADP+ <=> dTDP-4-dehydro-beta-L-rhamnose + NADPH + H+ (R02777, EC 1.1.1.133). Catalysed by dTDP-4-dehydrorhamnose reductase: rfbD (NQ487_03235).

[Further reactions]
D-Glucose 1-phosphate <=> D-Glucose 6-phosphate (R08639, EC 5.4.2.2). Catalysed by phosphoglucomutase: NQ487_03130, NQ487_03990, NQ487_13370.
1D-myo-Inositol 3-phosphate => myo-Inositol. 1D-myo-Inositol 3-phosphate + H2O <=> myo-Inositol + Orthophosphate (R01187, EC 3.1.3.25). Catalysed by myo-inositol-1(or 4)-monophosphatase: NQ487_24400.
D-Glucose => D-Glucose 6-phosphate. ATP + D-Glucose <=> ADP + D-Glucose 6-phosphate (R00299, EC 2.7.1.2). Catalysed by glucokinase: NQ487_00510.

[Modules complete in this genome]
dTDP-L-Rha biosynthesis, Glc-1P => dTDP-L-Rha (M00793)
